KDO(2)-lipid A biosynthesis in Hyphomonas pacifica

Class: Glycolipid biosynthesis. Proteins placed by automatic annotation (unreviewed entries).

Other members. Genes: acpP (HY3_14850, A0A062U2F8)
